# not assigned (part 3 of 5)

Organism: Arabidopsis thaliana
Source: MapMan bin assignment (Mercator4 X4, Ensembl Plants 39)

not assigned > annotated, continued:
PER4, PES1, PES2, PEX11A, PEX11C, PEX11D, PEX11E, PFA-DSP1, PFA-DSP2, PFA-DSP4, PFA-DSP5, PGIP1, PGIP2, PGL34, PGN, PGR3, PGR7, PGSIP7, PH1, PHB1, PHB2, PHB5, PHB6, PHB7, PHF1,
PHI-1, PHOS32, PHOS34, PI-4KBETA1, PI4K GAMMA 1, PI4K GAMMA 4, PI4K GAMMA 7, PIA1, PIP, PIRL1, PIRL2, PIRL3, PIRL4, PIRL5, PIRL6, PIRL7, PIRL8, PIRL9, PLAT1, PLAT2, PLAT3, PME1, PMEI5, PMP22, PMR5,
PNP-A, PnsL1, PnsL2, PP2-A1, PP2-A10, PP2-A12, PP2-A2, PP2-A3, PP2-A4, PP2-A7, PP2-A9, PP2-B1, PP2-B10, PP2-B11, PP2-B12, PP2-B13, PP2-B14, PP2-B15, PP2-B2, PP2-B4, PP2-B5, PP2-B6, PP2-B7, PP2-B8, PP2C5,
PPa1, PPa3, PPa4, PPa5, PPAN, PPD1, PPD5, PPI1, PPI2, PPR40, PPR596, PQL3, PR-1-LIKE, PR1, PR5, PRAF1, PRB1, PRMT10, PRMT6, PRN, PROPEP1, PROPEP2, PROPEP3, PROPEP4, PROPEP5,
PRP2, PRP4, PRR9, PRSL1, Prx37, PRXCA, PRXCB, PSI-P, PSY1, PTB3, PUB15, PUB17, PUB22, PUB23, PUB24, PUB25, PUB26, PUB4, PUB45, PUB54, PUB8, PUM1, PUM10, PUM11, PUM12,
PUM13, PUM14, PUM15, PUM16, PUM17, PUM18, PUM19, PUM2, PUM20, PUM21, PUM22, PUM25, PUM3, PUM4, PUM5, PUM6, PUM7, PUM8, PUM9, PUR ALPHA-1, PUX2, PUX3, PUX4, PUX5, PVA12,
QC, QQS, QUA1, QUL1, QUL2, QWRF2, QWRF3, QWRF7, QWRF9, RAB18, RAB28, RABA2D, RAD23A, RAD23B, RAD23C, RAD23D, RAD51B, RAD51D, RAD52-1, RALFL27, RanBPM, RAP, RBL, RBP-DR1, RBP1,
RBP45A, RBP45B, RBP47A, RBP47B, RBP47C, RBP47C', RCD1, RCF3, RD22, RD26, RDM4, RDR1, RECQI1, RecQl3, RECQSIM, REME1, REN1, RER1B, RFL1, RGF5, RH8, RHA1, RHD3, RHF1A, RHF2A,
RHON1, RHS17, RHS18, RHS19, RIC7, RID3, RIK, RING, RKP, RLF, RLM3, RLP1, RLP11, RLP12, RLP13, RLP14, RLP15, RLP16, RLP19, RLP2, RLP20, RLP21, RLP22, RLP23, RLP24,
RLP25, RLP26, RLP27, RLP28, RLP3, RLP30, RLP31, RLP32, RLP33, RLP34, RLP35, RLP36, RLP37, RLP38, RLP39, RLP40, RLP41, RLP42, RLP43, RLP44, RLP45, RLP46, RLP47, RLP48, RLP5,
RLP50, RLP51, RLP52, RLP53, RLP54, RLP55, RLP56, RLP57, RLP6, RLP7, RLP9, RMF, RNL, RNS2, RNS3, RPAC43, RPD1, RPF1, RPF2, RPF3, RPL18AA, RPL24, RPP13, RPP27, RPP8,
RPS2, RPS5, RPT2, RR20, RR22, RRS1, RSH1, RSH2, RSH3, RST1, RTE1, RTH, RTL1, RTL3, RTM1, RTM2, RTM3, RTNLB13, RTNLB3, RUB3, RUG1, RUG2, RUS1, RUS2, RUS3,
RUS4, RUS5, RWA1, RWA2, RWA3, RWA4, RXF26, RXW8, SAB, SAC52, SAC8, SAC9, SAF1, SAG101, SAG20, SAG21, SAH7, SAL2, SAMBA, SAP10, SAP5, SAP7, SARD1, SAUR15, SAUR19,
SAUR20, SAUR21, SAUR22, SAUR27, SAUR28, SAUR29, SAUR36, SAUR63, SAUR68, SAUR75, SAUR9, SAY1, SBI1, SBP1, SBP3, SC3, SC35, SCAMP2, SCAMP3, SCAMP4, SCAR4, SCL33, SCO3, SCRL1, SCRL10,
SCRL11, SCRL12, SCRL13, SCRL14, SCRL15, SCRL16, SCRL17, SCRL18, SCRL19, SCRL2, SCRL20, SCRL21, SCRL22, SCRL23, SCRL24, SCRL25, SCRL26, SCRL27, SCRL3, SCRL4, SCRL5, SCRL6, SCRL7, SCRL8, SCRL9,
SDC, SDE3, SDE5, SDF2, SDG11, SDG40, SDHAF2, SDN1, SDN2, SDN3, SDR2, SDR3, SDR4, SDR5, SEC14, SELT, SEN1, SEN2, SEOa, SEOR1, SERPIN1, SESA1, SESA2, SESA3, SESA4,
SESA5, SETH6, SEU, SFH12, SFH3, SGB1, SHA, SHB, SHH1, SHV3, SHW1, SHY2, SIB1, SIB2, SIC, SIM, SIP2, SKIP16, SKIP3, SKIP4, SKIP6, SLG1, SLK1, SLK2, SLK3,
SLO1, SMAP2, SMP2, SNC1, SON1, SOS3, SPH1, SPH8, SPI, SPL2, SPX1, SPX3, SPX4, SR45a, SRC2, SRD2, SRFR1, SRG3, SRO1, SRO2, SRO3, SRO4, SRO5, SRP2, SRP3,
SRR1, SSE1, STI, STR16, STR18, STRS2, SUA, SUMM2, SVL1, SVL2, SVL3, SVL4, SVL5, SVR3, SWEETIE, SYN2, SYTA, SYTB, SYTC, TAF15b, TBL1, TBL10, TBL11, TBL12, TBL13,
TBL14, TBL15, TBL16, TBL18, TBL19, TBL2, TBL20, TBL21, TBL22, TBL23, TBL24, TBL25, TBL26, TBL3, TBL30, TBL32, TBL35, TBL37, TBL4, TBL41, TBL42, TBL43, TBL45, TBL5, TBL6,
TBL7, TBL8, TBL9, TCH2, TCH3, TCL2, TDP1, TEL1, TEL2, TET10, TET11, TET12, TET13, TET14, TET15, TET16, TET17, TET3, TET4, TET5, TET7, TET9, TFIIS, THI2.1, THI2.2,
TI1, TI2, Tic20-II, TKPR2, TLP1, TMN6, TOC75-I, TPR10, TPR12, TPR13, TPR14, TPR15, TPR16, TPR6, TPX2, TRANS11, TRM9, TRN1, TSA1, TSD2, TTA1, TTA2, TTG1, TTL, TTL1,
TTL2, TTL3, TTL4, TTR1, TXND9, UBA1A, UBA2A, UBC13, UBC17, UBC18, UBC23, UBC25, UBC27, UBC31, UBC37, UBP1A, UBP1B, UBP4, UCC1, UCC2, UCC3, UCL1, UGT73B4, UNE1, UNE11,
UNE14, UNE18, UNE5, UNE7, USPL1, UVH1, UVH3, VAD1, VAP27-1, VAP27-2, VAR3, VDAC5, VEL3, VEP1, VIM1, VIM2, VIM3, VIM4, VIM5, VPS2.2, VSP1, VSP2, WAKL7, WAV2, WAVH1,
WAVH2, WCRKC1, WCRKC2, WDR55, WIN2, WPP1, WPP2, WPP3, WRNEXO, WSD1, XID, XK-1, XRCC2, XRI1, XR_004007500, XR_004008026, XSP1, XTH11, ycf1, ycf15-A, ycf2, YLMG1-1, YLMG1-2, YLMG2, YLS5,
YLS7, YLS9, YP_009243652, ZAR1, ZPR1, ZPR2

not assigned > not annotated (7556):
AT1G28765, AT5G02090, AT1G48960, AT1G15415, AT1G64800, AT4G03620, SUE4, AT4G07408, AT1G46336, AT2G10970, AT1G30814, AT2G25530, AT2G05632, AT1G67235, AT5G48830, AT3G23860, AT4G13500, AT2G22820, AT3G44635, AT5G07175, AT3G50850, AT2G44310, AT2G22510, AT3G04640, AT1G23680,
AT4G14500, AT2G07806, AT2G11045, AT1G32570, AT1G35320, AT4G28930, AT5G66230, AT1G69250, AT1G48912, AT4G01140, pEARLI4, AT1G65370, AT3G31925, AT2G04378, AT2G33000, MT3, AT2G15770, AT1G70350, AT4G29070, AT2G05580, AT5G11830, AT4G00883, APD4, AT5G09270, AT2G04235,
AT5G63200, AT5G11500, AT3G25716, AT3G55540, AT2G38365, AT4G14105, AT1G43770, AT1G50160, AT5G26731, AT2G20595, AT2G39320, AT1G03830, AT1G16960, AT3G30247, AT4G39745, AT4G05632, AT5G59930, AT5G37130, AT5G13070, AT1G54720, AT2G07636, AT1G55865, AT1G74055, AT1G63240, AT4G29310,
AT3G05110, AT1G68700, AT1G78995, AT5G25840, EMB2786, AT3G31402, EMB2788, AT1G08845, AT1G64870, AT4G13450, AT5G63550, AT3G58770, AT5G67040, AT3G01328, AT5G55430, AT4G32480, AT2G19530, AT3G42310, AT3G01240, AT5G27650, AT4G01935, AT1G56423, AT2G34200, AT3G43180, AT5G25770,
AT1G30280, AT3G25012, AT5G41109, AT5G39380, AT5G51840, AT1G01170, AT5G06645, AGP41, AT3G13420, AT1G23650, AT3G27480, AT1G33820, AT1G66245, AT5G51220, AT1G51402, AT2G25590, AT3G29560, AT1G72800, AT4G28068, AT5G07400, AT2G10602, AT2G27285, AT4G32870, AT2G22426, AT4G33590,
AT2G27315, AT1G57550, AT4G07325, AT3G02555, AT1G09360, AT2G28310, AT3G26440, AT5G14730, AT1G29220, AT4G28230, AT5G36340, AT4G05030, AT3G55513, AT1G12450, AT2G22795, AT1G16000, AT1G24822, AT5G52710, AT1G19500, AT1G13340, AT2G32580, AT2G10455, AT5G59490, AT1G13990, AT1G50340,
AT4G10080, AT5G49250, AT2G29920, AT2G46900, AT3G44940, AT4G23880, AT1G53625, AT4G31354, AT3G51540, AT1G19990, AT1G30060, AT5G53930, ZR3, AT1G15600, AT2G39975, AT4G02715, AT5G55900, ASG8, AT1G65541, AT2G45243, AT3G52170, AT4G07965, AT2G03565, AT4G11430, AT5G16220,
AT2G34580, AT3G62010, AT1G62935, AT5G59350, AT5G46840, AT5G62150, AT2G26515, AT2G27270, AT1G50670, AT1G43730, AT3G23480, AT4G29110, AT1G75550, AT3G10974, AT5G01080, AT1G34480, AT2G21830, AT2G15345, AT5G09340, AT1G47265, AT3G58050, AT5G24500, AT5G45540, DUO3, AT1G80625,
AT5G56530, AT4G03165, AT1G21500, AT3G01030, AT3G18915, AT1G27752, SSN2, AT1G80200, AT5G65030, AT2G29620, AT1G26762, AT2G15910, AT1G22420, AT4G18395, AT3G51410, AT1G04850, AT3G45050, AT3G16760, AT1G16650, AT4G09355, AT4G05250, AT1G53705, AT1G03240, AT1G49870, AT4G15840,
AT1G32010, AT1G29179, AT5G17160, AT5G65480, GLYI7, AT5G55060, AT3G42860, AT5G35732, AT3G52520, AT5G44566, AT5G54050, AT4G03940, AT5G16650, AT1G65130, AT2G36695, AT5G56240, AT2G27630, AT3G28990, AT5G34829, AT1G34010, AT2G29430, AT1G77682, AT5G66340, AT5G66800, AT1G74440,
AT1G75870, AT2G48100, AT4G32290, AT5G23920, AT4G29103, AT1G17620, AT1G05210, AT2G33360, AT4G32340, AT1G07850, AT5G03050, AT2G17160, AT5G61630, AT5G66595, AT3G18560, AT3G29385, AT2G04515, AT1G76600, AT3G61117, AT3G28790, AT1G13510, AT1G14300, AT2G04360, AT5G56070, AtSec20,
AT1G49700, AT5G16680, AT3G08636, AT1G62730, AT1G03250, AT5G58880, AT4G16240, AT5G45310, AT4G16770, AT4G25770, AT3G01325, AT5G33406, AT1G55700, AT3G46800, AT3G53320, AT3G54070, iqd15, AT2G34910, AT4G37020, AT2G36724, AT3G29633, AT5G29070, RCI2B, AT1G78420, AT2G19420,
AT4G33840, AT3G58875, AT4G00670, AT4G16070, AGL26, MEE9, AT4G00890, AT1G25097, AT3G62320, AT2G28755, AT2G02910, AT3G48550, AT1G32190, AT3G10460, AT4G27530, AT1G48953, AT5G17650, AT5G37380, AT2G35480, AT5G61720, AT5G27890, AT3G52830, AT1G30550, AT4G37440, AT1G16870,
AT3G45851, AT1G62915, AT5G14275, AT1G45110, AT5G65300, AT4G00695, AT3G30305, AT2G26610, AT3G28420, EMB2423, AT1G21060, AT4G32820, AT3G23180, AT4G34881, MEE20, AT1G60700, AT4G01703, AT4G13572, AT1G49245, AT1G54770, AT2G23940, AT5G27730, AT5G55790, AT4G39925, AT2G44200,
AT3G12590, AT1G48730, AT5G63460, AT2G24617, AT3G12510, AT3G05365, AT1G06500, AT2G23985, AT1G02350, AT1G56660, AT1G35365, AT1G54650, AT3G45510, AT5G02550, AT3G17670, AT1G65280, AT4G08240, AT1G35610, AT2G03965, AT3G28590, AT3G15490, AGL41, AGP23, AT2G06541, AT5G51105,
AT1G30190, AT3G62140, AT1G04960, AT1G76870, AT2G27770, EMB140, AT2G31940, AT2G41380, AT2G44600, AT5G44572, AT2G38900, AT3G22961, AT1G52330, AT4G10613, AT2G10557, AGP21, AT3G44690, AT5G54035, Fes1C, AT1G74530, AT1G78030, AT5G50710, AT3G26085, AT4G14930, AT2G28270,
AT4G19580, AT1G58007, AT2G01300, AT4G11860, AT1G47690, AT5G55100, AT3G19055, AT1G64050, AT3G11402, AT3G51580, AT4G02170, DGR1, AT2G25125, AT3G01175, AT5G17360, AT4G27652, AT4G24200, AT3G10845, AT4G14301, AT5G18630, AT3G54240, AT4G18810, AT1G09260, AT3G44210, AT3G27880,
AT2G05635, AT1G06925, AT5G51670, AT5G38180, AT5G06350, AT1G62978, AT3G26890, AT4G17840, AT4G00090, AT4G10430, AT2G42900, AT4G13100, AT2G41650, AT2G38430, AT3G47800, AT5G43230, AT2G14270, AT1G20430, AT3G61100, AT3G44405, AT2G11010, AT1G07840, AT5G37247, AT1G53620, AT1G17820,
AT1G17970, AT1G01570, AT3G25221, AT2G29510, AT4G37480, AT5G28295, AT3G47410, AT1G65490, AT4G04972, AT3G13227, ORS1, AT1G52700, AT1G54953, AT5G08320, AT2G43386, AT4G26145, AT5G42010, AT1G08310, AT1G62490, AT3G14467, AT4G01925, AT2G15240, AT2G41600, emb2737, AT1G70175,
AT4G30050, AT4G04415, AT5G27440, AT2G41830, AT1G16290, AT3G11390, AT2G26340, AT2G19802, AT3G29010, AT2G44010, AT3G56500, ECT6, AT2G18210, AT4G03965, AT5G50760, AT5G49800, AT5G18420, AT1G34822, AT4G31320, AT3G62570, AT2G12461, AT5G36390, AT2G16020, AT4G23370, AT2G37730,
AT4G23970, AT1G55430, AT5G42567, AT1G43810, AT3G44070, AT4G06490, AT1G20280, AT4G31150, AT1G10220, AT5G16660, AT5G02360, AT1G27385, AT4G00920, AT2G14846, AT4G16140, AT1G25375, AT4G08395, AT2G29790, RR24, AT5G07170, AT3G08490, AT1G75160, EDA12, AT4G22495, AT5G53770,
AT3G43500, AT3G01740, AT3G58585, AT2G07728, AT1G35375, AT2G43945, AT5G45630, AT2G35215, AT5G05350, AT5G22530, AT1G64360, AT4G20690, AT3G02480, AT1G13610, AT2G13660, AT5G01881, AT3G48180, AT3G05935, ELF9, AT1G60995, AT4G21865, AT3G21000, AT5G17180, AT3G01950, AT2G21595,
AT1G14455, AT2G14289, AT1G05970, AT1G04490, AT3G05741, AT3G45480, AT3G26616, AT4G10265, AT4G34690, AT5G30360, AT3G18700, AT1G42080, AT5G60030, AT2G42320, AT5G11430, AT1G79020, MRH6, AT5G27240, AT2G41960, AT4G13440, AT5G67265, AT5G61710, AT2G37035, AT3G29300, AT4G29710,
AT3G61290, RPH1, AT5G39240, AT2G32310, AT1G21835, AT5G03545, AT5G49540, AT5G66480, AT1G65500, AT5G41960, AT2G07760, AT1G10770, AT3G53670, AT4G38905, AT5G14410, AT2G14765, AT1G19394, AT2G39855, AT3G48400, AT4G23610, AT5G61865, AT2G14160, AT5G52930, AT2G07200, AT4G32440,
AT1G35220, AT5G24575, AT5G43240, AT1G32260, AT2G16940, AT5G13181, AT1G07476, AT5G57410, AT2G45990, AT2G01460, AT5G54320, AT2G25964, AT1G73970, AT1G43722, AT5G10990, AT5G63500, AT4G31520, AT4G03570, AT3G55677, AT3G05080, AT1G66235, AT5G35540, AT5G53440, AT2G19610, AT2G23100,
AT4G15750, AT4G17420, AT3G23160, AT1G05430, MRB1, AT1G23645, AT4G24590, AT4G03728, AT2G22120, AT2G32350, AT1G51530, AT1G49940, AT1G22080, AT3G07190, AT1G51350, AT5G43030, AT5G62720, AT2G39560, AT3G45880, AT5G05180, AT3G24070, AT4G21930, AT2G15130, AT1G53040, AT1G56320,
ATSYTF, AT5G43460, AT1G32650, AT1G30750, AT1G79420, AT3G27906, AT5G63000, AT3G29152, AT2G33855, AT4G40063, AT3G44950, AT5G37520, AT2G11462, SMAP1, AT3G18957, AT5G18705, AT3G23080, AT3G61870, AT3G01475, AT1G29465, AT3G28770, AT3G12030, AT5G50500, AT4G37090, AT4G07835,
AT4G22630, AT5G60240, AT3G62990, AT2G44993, AT1G72430, AT3G51940, AT2G41050, AT1G52270, AT1G48840, AT1G31990, AT1G35400, AT1G44020, AT4G26030, AT2G07652, AT4G02489, AT2G33850, AT2G46940, AT4G01671, AT5G41071, AT1G21350, AT5G65290, AT1G74450, AT1G26660, AT1G15590, AT2G22340,
AT1G21200, DOT1, AT4G12870, AT5G59990, AT4G33585, AT5G50830, AT3G24530, AT3G19200, ECT4, AT1G23050, AT5G23680, AT5G24680, AT3G26250, AT4G20520, AT1G55980, AT1G22120, AT4G30010, AT3G48510, AT5G43520, AT3G22436, AT4G10470, AT3G28918, AT3G60470, AT5G01015, AT4G18310,
AT1G40390, AT5G37440, AT3G47560, AT2G20805, AT3G45110, AT1G21560, AT1G07902, AT3G49540, AT3G60410, AT5G11416, AT1G27640, AT2G04340, AT1G54575, AT1G08040, CP5, AT5G57230, AT5G27860, AT5G40700, AT3G27999, AT3G11825, AT3G48770, AT4G18335, AT1G66465, AT1G25180, AT4G08555,
UNE6, AT5G63625, AT1G03610, AT5G53240, AT1G69050, AT2G40800, AT5G41860, AT4G10070, AT4G18540, AT3G46380, AT1G05070, AT5G51680, AT1G28265, AT4G14280, AT4G33140, AT5G26080, AT5G22796, AT2G28105, AT1G58225, AT4G06526, AT4G14385, AT3G60450, AT3G13674, AT5G27889, AT5G43950,
AT1G58150, AT3G01450, AT4G28180, AT3G16117, AT3G09863, AT3G46500, AT1G54890, AT3G58540, AT4G39420, AT3G56610, AT5G35890, AT1G68585, AT5G66180, AT4G30993, AT5G27310, AT2G47480, AT5G35375, AT1G65845, AT1G15900, AT3G11880, AT3G49270, AT2G14692, AT3G52526, AT3G48343, AT2G37820,
AT5G05360, AT4G29735, AT5G14550, AT4G20735, AT3G29750, AT3G09980, AT2G20500, AT5G54350, AT3G05980, AT5G58740, AT5G46670, AT4G11800, AT2G41400, AT1G51430, AT3G09430, AT3G13857, AT2G23348, AT5G01445, AT5G03060, AT5G01800, AT1G06790, AT4G14840, AT1G79660, AT5G35460, AT3G01331,
AT2G18320, AT2G40165, AT5G37220, AT2G25640, AT1G53633, AT1G53460, AT5G08010, TRM26, AT5G16200, AT1G37000, DR4, AT5G02710, AT5G50030, ULI3, AT4G39860, AT2G33175, AT2G31005, AT5G46115, AT3G50040, AT5G42146, AT4G16955, AT2G44000, AT1G19397, AT3G50020, AT5G01480,
AT1G28375, AT3G09160, AT1G01150, AT2G19090, AT3G28840, AT3G59295, AT5G22460, AT3G05900, AT3G07730, AT5G26620, AT1G63105, AT4G38640, AT2G11025, AT1G44414, AT3G57900, AT1G51020, AT5G15510, AT1G53635, AT4G21895, AT3G45210, AT1G26180, AT2G33205, AT5G11070, AT1G13360, AT5G23950,
AT5G46300, AT3G13480, AT2G21655, AT1G55673, AT2G27540, AT4G27657, AT5G15360, AT5G26190, AT4G23373, AT1G62030, AT4G12670, AT3G15548, AT3G25720, AT2G04800, AT1G14770, AT4G02830, AT4G26960, AT2G37960, AT5G39140, AT1G07050, AT5G37590, AT4G32930, AT4G33985, AT3G14595, AT5G24879,
AT2G27950, TRM31, AT3G60910, AT2G39210, AT1G47820, AT4G17240, AT5G23903, AT5G12460, AT1G33490, AT1G13670, AT5G17500, AT5G15853, AT3G26395, AT2G39375, AT3G43260, AT5G21950, AT3G12835, AT3G27425, AT4G04630, AT2G29263, AT1G21695, AT1G11230, AT4G33735, AT1G47680, AT1G25422,
AT3G21351, AT5G07590, AT4G19270, AT5G50510, DTA4, AT3G09110, AT2G27740, AT1G60000, AT3G28899, AT2G40745, AT1G03106, AT3G20850, AT1G36940, AT4G13680, AT4G01435, AT3G54150, AT5G49440, AT4G16008, AT5G43390, AT2G13905, AT1G23830, AT5G57570, AT3G26350, AT5G25755, AT3G21473,
AT1G22510, AT1G40083, AT1G75980, AT5G50665, AT1G68440, AT3G61962, AT5G54530, AT3G24068, AT2G28130, AT2G35070, AT3G46666, AT2G07795, AT1G45163, AT3G24600, AT1G67860, AT3G22510, AT2G13845, AT4G07445, AT5G67640, AT1G73770, AT2G24195, AT5G66440, EDA6, AT5G25425, AT3G11385,
AT5G11565, AT3G11620, AT1G52618, AT1G70480, AT1G61240, AT1G09980, AT5G09940, AT1G11210, AT2G37100, AT5G35660, AT5G04700, AT1G58420, AT2G02497, AT4G23330, AT1G34400, AT2G16030, AT4G03260, AT3G17655, AT5G35510, AT4G16024, AT3G15115, AT5G64420, AT3G48640, AGP14, AT4G01897,
AT4G21890, AT3G47980, emb2735, AT2G24310, AT5G62130, AT4G37409, AT3G06455, AT5G65120, AT2G48030, AT3G09055, AT2G43320, AT1G69325, AT4G09830, AT5G65650, AT2G32550, AT1G14630, AT1G25025, AT1G65820, AT5G05675, AT1G52470, AT4G27565, AT3G23350, AT4G12580, AT3G31950, AT4G32605,
AT2G13980, AT1G80040, AT2G31740, AT2G34185, AT2G25910, AT5G49400, AT3G29791, AT4G02720, AT5G23200, AT3G57380, BNS, AT2G26780, AT5G45470, AT4G34070, AT1G26330, AT3G24605, AT3G24575, AT4G01883, AT2G35830, AT1G66000, AT4G26490, AT5G17930, AT5G42640, AT4G02880, AT5G32613,
AT4G12890, AT1G11940, AT5G28420, AT1G32337, AT2G28625, AT1G72790, AT1G22180, AT1G50380, AT1G11740, AT5G23590, NIP1, AT5G15537, AT4G23930, AT1G22885, AT1G75670, AT4G18090, AT3G44190, AT1G75360, AT2G02060, AT5G59960, AT3G07480, AT2G34100, AT1G09195, AT2G19360, AT4G30230,
AT2G11891, AT1G65900, AT1G78170, AT1G12805, AT5G62760, AGP13, AT4G10200, AT3G59490, AT1G61840, AT2G30560, AT2G04220, AT3G01230, AT4G09775, AT3G43890, AT1G68390, AT4G30090, AT3G20490, AT1G21370, AT3G18280, AT5G17830, AT2G05350, AT4G31930, AT5G56520, AT5G53030, AT2G44770,
AT1G13810, AT5G49410, AT1G62480, AT4G03505, AT5G55270, AT1G70280, AT3G57062, AT3G27475, AT5G19870, AT4G07666, AT3G16960, AT2G05810, AT5G17910, AT2G35200, AT1G30974, AT5G45573, AT5G35695, AT1G54095, AT3G04330, AT5G52155, AT1G58245, AT2G07738, AT1G23201, AT5G36360, AT4G22190,
AT4G00580, AT4G01910, AT3G30705, AT3G22183, AT3G03130, AT1G25988, AT4G09150, AT1G48090, AT2G42560, AT5G12300, AT4G33180, AT4G16610, AT3G17020, AT2G11225, AT5G59480, AT2G36470, AT2G01580, AT4G36460, AT1G55220, AT2G02690, AT1G11593, AT4G11270, AT3G52240, AT5G53905, AT1G12380,
AT1G30455, AT1G27100, AT5G26290, MT1B, AT5G44306, AT1G35820, AT1G24159, AT5G22320, AT1G07330, AT1G69900, TRM17, AT2G07721, AT2G38695, AT5G45469, AT1G17285, AT5G04047, AT4G08406, AT2G18860, AT3G62550, AT2G14247, AT3G14670, AT3G52900, AT3G48120, AT4G23620, ECT2,
AT2G40050, AT3G26355, AT1G32690, AT3G14075, AT4G02485, AT1G75230, AT5G48335, AT5G02740, AT1G61255, AT2G06645, AT1G49920, AT1G05087, AT5G55640, AT3G29340, AT1G13470, AT1G62240, AT1G29800, AT4G03565, AT4G19980, AT1G59690, AT5G35913, AT3G07195, AT5G44350, AT5G01280, emb2739,
AT1G11800, AT2G14835, AT1G65050, AT1G51035, AT2G06906, AT3G20170, AT3G62200, AT1G34805, AT2G03310, AT2G23690, AT4G18530, AT5G54330, AT3G29794, AT1G23590, AT3G52550, AT1G60787, AT3G27570, AT5G01790, AT1G45207, AT5G22970, AT1G19620, AT4G15960, AT5G38160, AT3G60200, AT3G51510,
AT5G49110, AT1G34840, AT2G18360, AT5G35230, AT5G16920, AT5G02580, AT5G13560, AT1G23840, AT5G44600, AT3G51010, AT4G11550, AT4G38030, AT3G09510, AT3G54970, AT3G44435, AT5G55135, AT2G16019, AT4G16980, AT4G10140, AT4G30450, AT2G21720, AT3G51690, AT4G18692, AT5G64540, AT3G18680,
AT5G61997, AT5G07380, AT2G01045, AT4G13630, AT5G46560, AT5G65400, AT4G08545, AT4G38405, AT4G01535, AT1G10225, AT3G23470, AT1G71760, AT4G09490, AT5G54145, AT5G09976, AT5G48270, AT5G34905, AT1G72100, AT2G43720, AT5G54460, AT4G21740, AT1G61260, AT1G30320, AT2G06565, AT1G36230,
AT4G24070, AT5G18720, AT3G50430, AT2G34170, AT1G44960, AT4G21460, AT2G27775, AT3G21530, AT5G53050, AT1G05330, AT3G46845, AT1G54775, AT1G59722, AT2G35585, AT5G26673, AT4G31340, AT3G16712, APPB1, AT4G35720, AT1G23710, AT4G32535, AT1G55340, AT1G21470, AT2G42760, AT3G15440,
AT1G62250, AT4G28340, AT5G54855, AT3G29080, AT2G25500, IQD16, AT4G03298, AT3G29130, AT5G14020, AT5G01230, AT2G38780, AT1G07985, AT4G09260, AT4G10600, AT5G40645, AT3G22430, AT5G45730, AT4G08867, AT3G01940, AT1G55680, AT2G23700, AT3G10320, AT5G25950, AT1G75090, AT1G02990,
AT3G29570, AT5G36770, AT5G28610, AT1G69660, AT3G49890, AT4G21950, AT1G19960, AT3G27416, AT3G14463, AT2G34317, AT4G00070, AT1G54530, AT1G34350, AT2G19290, AT3G17740, AT3G19540, AT3G48830, AT4G34920, AT4G10860, AT5G02065, AT1G32720, AT5G27395, AT3G30845, AT5G06590, AT2G31930,
AT3G43170, AT2G25905, AT3G04890, AT5G46420, AT1G20520, AT3G30380, AT5G11140, AT4G00905, AT1G69485, AT2G43310, AT3G15940, AT5G40595, AT5G43400, AT1G14820, AT4G08874, AT2G26210, AT4G39930, AT4G31270, AT1G34812, AT3G13410, AT3G63050, AT1G34560, AT5G26790, AT5G13140, AT5G48610,
AT3G09670, AT3G20620, AT2G15670, AT5G04000, AT5G28350, AT2G22088, AT3G49770, AT2G14810, AT3G22022, AT3G15860, AT4G23770, AT5G23760, AT2G02440, AT4G14200, AT3G07200, AT2G22180, AT3G16930, AT3G27250, AT3G13280, AT5G52680, IQD19, AT5G54700, AT3G28460, AT4G30900, AT2G42510,
AT2G04480, AT2G44240, AT4G11543, AT4G19985, AT1G15630, AT4G06643, AT2G15180, AT1G06560, Cand3, AT4G23720, AT1G36970, AT3G44510, AT3G09190, AT4G16380, AT3G13130, AT1G29040, AT4G07932, AT3G07150, AT2G44760, AT5G50660, AT2G10608, AT1G69470, AT1G37113, AT4G38781, AT5G42220,
AT5G16170, AT3G26950, AT3G05670, AT1G72640, AT1G66850, AT1G62895, AT3G43490, DECOY, AT2G24535, AT5G36907, AT5G08005, AT2G46460, AT5G50360, AT3G05450, AT5G16330, AT3G11160, AT2G14945, AT5G19920, AT5G27893, AT4G36090, AT1G69610, AT3G03870, AT2G39950, AT1G53180, AT5G23130,
AT1G28080, AT5G62750, AT1G01453, AT1G36085, AT3G48208, AT3G60700, AT1G64370, AT3G46880, AGP24, AT5G45277, AT2G07659, SPD1, AT3G16175, AT5G61495, AT5G52130, AT1G73200, AT5G13890, AT1G24147, AT2G11005, AT5G34883, AT4G10210, AT3G44766, AT5G05220, HBP1, AT1G43815,
AT1G15420, TRM34, AT4G11950, AT1G10000, AT3G58020, AT3G56590, AT1G55675, AT1G50730, AT5G05635, TPR1, AT3G51020, AT5G61340, AT5G22280, AT3G15780, AT3G50320, AT4G33467, AT4G31830, AT1G04670, AT3G18291, AT3G17450, AT4G24644, AT2G15730, AT5G01017, AT1G48770, AT1G10395,
AT3G57850, AT3G59650, AT5G44730, AT3G62640, AT1G44608, AT3G06210, AT1G42480, AT2G37480, AT4G38092, AT3G22450, AT2G47200, AT1G40087, AT1G71740, AT1G04660, AT5G24790, AT3G53490, AT3G11370, AT5G39715, AT2G03370, AT2G14700, AT5G53670, AT5G44578, AT4G14000, AT1G59885, AT4G21310,
AT1G27000, AT4G19400, AT1G35516, AT5G15780, AT2G25990, TRM23, AT5G52550, LpxC2, AT3G01560, AT2G46375, ABCI16, AT1G79030, AT5G57080, AT5G37730, MUG7, AT3G07760, AT5G40080, AT2G25250, ASG2, AT3G43250, AT3G44760, AT5G02950, AT1G49032, AT5G37460, AT3G02673,
AT5G54550, AT1G36390, AN3, AT3G43110, AT5G46810, AT1G13940, AT5G27390, TRM25, AT5G23908, EMB1303, AT4G27810, AT4G27350, AT2G23118, AT1G73160, AT2G46308, AT1G13920, AT5G50840, AT4G33940, AT1G26710, AT4G23840, AT1G10990, AT5G06265, AT3G45820, AT5G03110, AT1G53366,
AT1G35500, AT5G50110, AT3G43590, AT1G27700, AT2G07617, CW7, AT2G32487, AT5G26610, AT4G37685, AT3G45900, AT4G01000, AT3G24260, AT2G31700, AT3G30165, AT2G43795, AT4G20190, AT4G11790, AT5G57070, AT3G46190, AT2G06265, AT2G43450, AT3G12685, AT5G62780, AT3G17920, AT1G39060,
AT1G65510, AT1G24290, AT5G47170, AT4G01930, AT5G56120, AT5G50175, AT3G03272, AGP16, AT2G45403, AT1G73210, AT4G28300, AT5G10890, AT2G39300, AT1G08790, AT5G26617, AT3G03230, AT4G34300, AT1G26620, AT2G24320, AT5G51580, AT3G06870, AT2G07505, TRM13, AT3G01415, AT1G12120,
AT5G28910, IQD25, AT4G12510, AT1G47310, AT3G43153, AT5G13470, AT2G43150, AT3G11300, AT3G54410, AT2G16835, AT4G32240, AT3G45645, AT3G08030, AT2G41750, AT5G12960, SAG18, AT3G55420, TRM14, AT3G14830, AT3G29645, AT3G10840, AT1G76980, AT1G52325, AT3G29763, AT2G07669,
TRM18, AT4G28160, AT3G08840, AT1G56000, AT3G01810, AT4G37560, AT4G20707, AT3G10605, AT3G55790, PMP, AT2G34320, AT3G29330, AT3G29170, AT1G21510, AT1G11120, AT1G08125, AT2G05540, AT3G43682, AT4G37100, AT1G69280, AT2G42370, AT5G54420, AT3G30520, AT3G31560, AT1G10140,
AT1G75730, AT1G65000, AT5G32590, AT5G14150, AT4G33800, AT1G34930, AT4G18400, AT3G51642, AT3G43950, AT1G18050, AT2G23321, AT3G19790, NTMC2T5.2, AT3G18310, AT4G11870, AT4G01040, AT5G50620, AT1G63420, AT3G10210, AT5G40180, AT5G64090, AT1G17510, AT4G30780, AT5G44582, AT3G31350,
AT1G49330, AT3G45460, AT3G07710, AT3G42075, AT1G27535, AT1G05291, AT1G31960, AT5G41401, AT3G16660, AT5G57760, AT1G30757, AT2G07632, AT5G38700, AT3G20362, AT2G01310, AT2G23987, AT2G21080, AT3G18215, AT1G79070, AT5G36805, AT2G42450, AT2G18685, AT3G14700, AT5G05030, AT3G49230,
TRM30, RR23, AT1G44760, AT5G56555, AT3G48490, AT5G48310, AT2G09840, AT1G56270, AT1G30800, AT5G01010, AT4G40011, AT4G23910, AT1G72030, AT4G34290, AT4G09850, AT4G23360, AT5G66810, AT1G36920, AT5G14690, AT1G20740, AT3G16070, AT2G26940, AT1G48145, AT5G36370, AT5G37240,
AT1G53285, AT1G10740, AT3G09130, AT5G60590, AT5G65925, AT1G65165, AT3G21290, AT4G30240, AT4G24700, AT5G36722, AT4G35430, AT1G25370, AT3G04854, AT1G69430, AT5G63905, ASML2, CPUORF47, AT3G14970, AT5G62998, AT5G19810, AT3G47890, AT5G64395, AT1G07690, AT1G19380, AT1G75810,
AT4G26240, AT2G13550, AT1G50745, AT4G16790, AT2G07665, AT1G43666, AT1G33860, AT5G35430, AT1G14710, AT5G24740, AT2G30985, AT1G30972, AT5G27400, AT1G54215, AT2G17590, AT3G57500, AT5G50040, AT3G05425, AT4G04650, AT1G45231, AT4G17860, AT4G38810, AT3G30841, AT3G57780, AT2G32275,
AT1G04540, AT3G45020, AT3G54040, AT5G58930, AT3G22565, AT3G11773, AT4G28170, AT5G50350, AT5G12120, AT3G26480, AT3G28780, AT5G51585, AT3G13845, AT5G39570, AT3G03610, AT1G35242, AT5G52080, AT3G01960, AT1G35170, AT3G53400, AT2G44220, AT3G33530, AT5G24640, AT3G30730, AT5G02230,
AT3G17120, AT2G35470, AT2G04621, AT1G20065, AT3G58660, AT1G50750, AT1G72755, NPQ6, AT4G09040, AT1G55546, AT1G20100, AT3G02820, AT3G61028, AT4G19140, AT2G40520, AT5G59070, AT1G72545, AT3G47295, AT5G60945, AT1G50820, AT1G65486, AT2G31141, AT1G62070, AT5G03480, AT1G78070,
AT5G54970, ETC1, AT3G15351, AT5G40600, AT1G76740, AT4G06639, AT1G29980, AT5G35300, AT5G03944, AT2G34350, AT5G25240, AT2G32280, AT3G57400, AT3G06170, AT5G02510, AT1G09370, AT2G10931, AT5G52115, AT5G64010, AT3G52610, AT4G38225, AT2G20515, AT3G46617, AT2G27390, AT5G47635,
AT5G63350, AT5G26840, AT1G06980, AT1G66510, AT5G59860, AT5G53486, AT5G11700, AT3G33494, AT5G28150, AT2G03780, AT3G55566, AT5G44710, AT1G19086, AT1G28815, AT3G22970, AT3G46750, AT1G04930, AT1G15060, AT2G01021, AT4G22610, AT1G07473, AT1G74300, AT5G19630, AT4G21926, AT5G42110,
AT2G35750, AT5G37530, AT1G34403, AT5G28885, AT4G09012, AT2G42240, AT4G19340, AT5G36920, AT3G30235, AT1G77230, AT5G09995, AT5G03230, AT3G15770, AT1G55265, AT4G27580, AT2G34270, AT2G12405, AT5G52530, AT1G75400, AT1G63855, AT3G57960, AT3G01750, AT2G15560, AT2G47720, AT2G40780,
AT5G36080, AT1G64340, AT2G39870, AT1G19010, AT3G50620, AT4G15715, AT5G06610, AT5G24260, AT5G04090, AT2G44710, AT5G52420, AT1G10790, AT1G27710, AT1G50732, AT5G13090, AT1G54300, AT3G17225, AT4G32620, AT1G62981, AT5G44574, AT1G33680, AT5G36659, AT1G76190, AT2G46567, AT5G61360,
AT2G30925, AT3G53470, AT1G23530, AT5G19030, AT5G17510, AT5G46380, BBX28, AT5G26300, AT2G27260, AT5G08200, AT5G19900, AT2G46550, AT1G76910, AT3G63095, AT2G35605, AT3G29765, AT1G70985, PLS, AT3G06895, AT5G67490, AT5G37160, AT1G24220, AT1G19020, AT5G04238, AT5G48530,
AT2G42640, AT5G40980, AT5G61180, AT4G38370, AT2G27790, AT1G22680, AT3G03290, AT2G21640, AT1G64130, AT1G21738, AT2G37030, AT3G60810, AT4G23530, AT4G02370, AT3G19780, AT3G42990, AT1G04140, AT3G30383, AT1G68945, AT4G39300, AT3G12210, AT1G04895, AT2G37975, AT3G04181, AT1G79060,
AT3G18300, EMB1793, AT3G04320, AT3G44280, AT3G13062, AT5G35069, AT4G20300, AT3G43150, AT5G36100, AT1G76185, AT4G36560, AT5G27065, AT2G31265, AT1G30890, AT1G62790, AT5G02330, AT4G38480, AT4G03610, AT2G34585, AT1G15740, AT4G37608, AT3G63255, AT1G14453, AT3G48131, AT3G53630,
AT1G50120, AT4G12520, AT1G50910, AT5G19473, AT1G70620, AT3G26990, AT5G04460, AT3G61210, AT2G10930, AT1G22250, AT2G22620, AT1G07135, WIH2, AT5G42410, AT5G61280, AT4G22467, AT4G12380, AT3G25719, AT2G41231, AT1G09740, AT3G10250, AT2G40004, AT1G31760, AT5G42655, AT5G41530,
AT2G38790, AT5G08535, AT3G28140, AT1G13970, AT5G25750, AT5G11420, AT1G11930, AT2G39670, AT1G06810, AT4G31196, AT5G44065, AT4G05091, AT1G76840, AT3G49840, AT5G09880, AT4G29590, AT2G35250, AT5G55010, AT4G01575, AT5G55620, AT5G16160, AT1G08120, AT3G19990, AT4G36925, AT3G59680,
AT5G43185, AT1G32810, AT1G53250, UP6, AT1G47700, AT1G27030, AT1G50630, AT5G05240, AT2G32030, AT5G61200, AT1G30545, AT5G20370, AT3G49490, AT2G29180, AT1G26240, AT2G19320, AT1G04230, AT3G01324, AT5G07730, AT1G58120, AT2G02590, AT4G22460, AT5G18404, AT2G42770, AT1G34440,
AT5G28920, AT3G28291, AT5G49710, AT2G03420, AT2G11851, AT3G15357, AT1G02550, AT3G53820, AT4G31441, AT4G39870, AT1G14680, AT3G60780, AT1G47970, AT3G17160, TRM6, AT3G44980, SGP2, AT1G24160, AT3G19035, AT5G38400, AT5G64687, AT3G46310, AT1G13635, AT4G33810, AT1G17490,
AT1G74280, AT4G24410, AT1G73850, AT1G20875, AT1G53655, AT5G13610, AT1G36078, AT1G49680, AT1G34095, AT5G47090, AT3G61930, AT5G18920, AT3G32940, TRM27, ASG7, AT4G17440, AT5G57650, AT3G10455, AT5G48280, AT2G31920, AT4G01760, AT5G14480, AT2G13463, AT4G03830, AT5G16100,
AT5G46820, AT2G07820, AT1G55770, AT2G33847, AT5G22070, AT1G05270, AT4G29020, AT4G11000, AT2G48075, AT4G08510, AT2G36920, AT5G49050, AT1G04280, AT1G68580, AT4G28030, AT4G39140, AT3G07210, AT5G25410, AT5G06010, AT1G44085, PDE331, AT3G14280, AT5G49280, AT1G63540, AT4G03180,
AT1G51823, AT3G49551, AT1G28510, AT1G27690, AT1G16180, AT3G43833, AT1G03395, AT1G12830, AT4G21920, AT4G32105, AT1G52695, AT5G65520, AT2G17970, AT1G29535, AT2G41505, AT1G13310, AT3G01513, AT1G25275, AT3G04184, AT1G32975, AT5G44150, AT4G17085, AT4G08310, AT2G07629, AT5G39010,
AT4G16983, AT5G10780, AT1G06137, AT3G51644, AT1G51010, AT3G57360, AT1G53265, AT5G51465, AT1G77815, AT5G51800, AT1G11440, AT1G77270, AT4G24110, AT3G13276, AT4G28405, AT3G60480, AT5G15560, AT3G07522, AT3G06145, AT3G25855, AT2G15360, AT3G44755, AT4G17850, AT4G22510, AT3G13700,
AT4G28085, AT2G41342, AT3G12420, AT2G08986, AT3G22415, AT1G28250, AT3G32896, AT3G58470, AT1G35150, AT3G42155, AT5G50562, AT5G06755, AT1G10410, AT5G25360, AT5G62900, AT4G11540, AT3G42150, AT2G38823, EDA18, AT1G65110, AT4G04680, AT1G52342, AT4G28150, AT2G17680, AT2G47440,
AT4G36791, AT5G41761, AT2G04790, AT2G32820, AT3G53611, AT1G28090, AT2G41355, AT4G16451, AT5G06440, AT3G13760, AT1G33330, AT3G21590, AT1G01830, AT5G15843, AT3G26512, AT3G26237, TRM11, AT2G03850, AT1G09625, AT2G19700, AT1G01305, AT2G06040, AT3G51760, AT3G21215, AT4G32080

Identifier: 35
Child terms with annotated genes: not assigned > annotated (6381); not assigned > not annotated (7556)
